Pathway: Peroxisome - Mesorhizobium sp. WSM1497
KEGG pathway mesw04146
Organism: Mesorhizobium sp. WSM1497 (Prokaryotes > Bacteria > Alphaproteobacteria > Mesorhizobium)
Projected from a reference pathway through KEGG orthologs, so not all of it need apply to this organism.
Class: Cellular Processes > Transport and catabolism

## Genes
A9K65_010945: carnitine dehydratase [K01796; EC 5.1.99.4]
A9K65_000575: long-chain-fatty-acid--CoA ligase [K01897; EC 6.2.1.3]
A9K65_000310: NADH pyrophosphatase [K03426; EC 3.6.1.22]
A9K65_010645: serine--glyoxylate aminotransferase [K00830; EC 2.6.1.44, 2.6.1.45, 2.6.1.51]
A9K65_013795: hypothetical protein [K00273; EC 1.4.3.3]
A9K65_024200: isocitrate dehydrogenase [K00031; EC 1.1.1.42]
A9K65_029805: catalase HPII [K03781; EC 1.11.1.6]
A9K65_027005: superoxide dismutase [K04564; EC 1.15.1.1]
